A KEGG organism pathway
Organism: Bacillus aerius (Prokaryotes > Bacteria > Bacilli > Bacillus)
Derived from the reference map by orthology, which does not show that the pathway is active here.

[Reactions]
(3S)-3-Hydroxyadipyl-CoA => 3-Oxoadipyl-CoA. (3S)-3-Hydroxyadipyl-CoA + NAD+ <=> 3-Oxoadipyl-CoA + NADH + H+ (R06941, EC 1.1.1.157). Catalysed by 3-hydroxybutyryl-CoA dehydrogenase: RE735_02405.
Phenylpyruvate <=> L-Phenylalanine. L-Phenylalanine + 2-Oxoglutarate <=> Phenylpyruvate + L-Glutamate (R00694, EC 2.6.1.9). Catalysed by histidinol-phosphate aminotransferase: hisC (RE735_09750).
D-Phenylalanine <=> Phenylpyruvate. D-Phenylalanine + 2-Oxoglutarate <=> Phenylpyruvate + D-Glutamate (R01582, EC 2.6.1.21). Catalysed by D-alanine transaminase: dat (RE735_14655).
2-Phenylacetamide => Phenylacetic acid. 2-Phenylacetamide + H2O <=> Phenylacetic acid + Ammonia (R02540, EC 3.5.1.4). Catalysed by amidase: RE735_17650.
Phenylethyl alcohol <=> Phenylacetaldehyde. Phenylethyl alcohol + NAD+ <=> Phenylacetaldehyde + NADH + H+ (R02611, EC 1.1.1.90). Catalysed by aryl-alcohol dehydrogenase: RE735_13620.

This pathway is Phenylalanine metabolism - Bacillus aerius.
KEGG pathway baei00360
Class: Metabolism > Amino acid metabolism
